# RNA biosynthesis > transcriptional regulation > C2C2 transcription factor superfamily > GATA trancription factor families > transcription factor (C-GATA)

Organism: Chenopodium quinoa
Source: MapMan bin assignment (MapMan store resource 546)

Genes assigned to this bin (9):
aur62025648-ra, aur62001356-ra, aur62007787-ra, aur62019107-ra, aur62027097-ra, aur62014361-ra, aur62019102-ra, aur62014365-ra, aur62030939-ra

Identifier: 15.5.1.3.2
Parent bin: RNA biosynthesis > transcriptional regulation > C2C2 transcription factor superfamily > GATA trancription factor families
